spermine biosynthesis

Organism: Beta vulgaris subsp. vulgaris
Source: SugarbeetCyc enzyme list, placed on PMN pathways by enzyme name (computationally predicted pathway/genome database)

Identifier: ARGSPECAT-PWY
Pathway class: Amide, Amidine, Amine, and Polyamine Biosynthesis
Part of: superpathway of polyamine biosynthesis
Linked pathways: spermine -> β-alanine biosynthesis; S-adenosyl-L-methionine -> S-adenosyl-L-methionine biosynthesis; spermidine -> spermidine biosynthesis I
Evidence in the reference record: experimental
References: PMID 3157043, 9573363

Summary (from the reference record of this pathway):
General Information: The polyamines (the most common of which are putrescine, spermidine and spermine) are a group of positively charged organic polycations that are involved in many biological processes, including binding to nucleic acids, stabilizing membranes, and stimulating several enzymes. In plants, polyamines have been involved in senescence and morphogenesis [PMID 11537482]. Their specific molecular functions in vivo are however not yet fully understood. putrescine and spermidine are found in all life forms, and spermine is found mostly in eukaryotes. spermine is formed by the addition of a propylamine moiety to spermidine, catalyzed by an aminopropyltransferase termed spermine synthase. The propylamine group is transferred from S-adenosyl 3-(methylthio)propylamine, which is produced by the action of the pyruvoyl-containing enzyme adenosylmethionine decarboxylase. The other product of the aminopropyltransferase reaction is S-methyl-5'-thioadenosine (MTA), which is recycled back to L-methionine.

Reactions in order:
1. S-adenosyl-L-methionine + H+ => S-adenosyl 3-(methylsulfanyl)propylamine + CO2 (EC 4.1.1.50; SAMDECARB-RXN)
   enzyme: S-adenosylmethionine decarboxylase, encoded by BV8_191820_TKXD, BV8_191830_HADG, BV2_025950_TGNW, BV6_140590_RQDW
2. spermidine + S-adenosyl 3-(methylsulfanyl)propylamine => H+ + spermine + S-methyl-5'-thioadenosine (EC 2.5.1.22; SPERMINE-SYNTHASE-RXN)
   enzyme: spermine synthase, encoded by BV3_052300_HJPE

Genes (5): BV8_191820_TKXD, BV8_191830_HADG, BV2_025950_TGNW, BV6_140590_RQDW, BV3_052300_HJPE
